Organism: Mus musculus (translated from human by orthology)
Evidence: text mining, prediction, high-throughput screens or automatic expansion of pathway diagrams; not curated as such by hand

Text-mined or predicted regulation:
Hif1a (Hypoxia-inducible factor 1-alpha) regulates transcription of [this gene product] [PAZAR, DoRothEA confidence D; PMID 21447827]
Transcription factors without a cited paper, each regulates transcription of [this gene product]: Creb3l1, Hmgn3, Rara, Tbp, Zhx2 [ReMap, DoRothEA confidence D]; Esr1, Foxa1, Gata3, Runx1, Spi1, Tfap2c [PAZAR, DoRothEA confidence D]; Mnt [JASPAR, ReMap, DoRothEA confidence C]

Target: Ngly1
Identifier: Q9JI78
Protein name: Peptide-N(4)-(N-acetyl-beta-glucosaminyl)asparagine amidase